1,6-anhydro-N-acetylmuramate degradation in Lentzea albida

Class: Amino-sugar metabolism. Proteins placed by automatic annotation (unreviewed entries).

Member: anhydro-N-acetylmuramic acid kinase (EC 2.7.1.170). Genes: anmK (SAMN04488000_106419, A0A1H9M4G9)
  1,6-anhydro-N-acetyl-beta-muramate + ATP + H2O = N-acetyl-D-muramate 6-phosphate + ADP + H(+) [RHEA:24952]
